A KEGG organism pathway
Organism: Chelatococcus daeguensis (Prokaryotes > Bacteria > Alphaproteobacteria > Chelatococcus)
Derived from the reference map by orthology, which does not show that the pathway is active here.

## Reactions
- di-trans,poly-cis-Undecaprenyl diphosphate => di-trans,poly-cis-Undecaprenyl phosphate. di-trans,poly-cis-Undecaprenyl diphosphate + H2O <=> di-trans,poly-cis-Undecaprenyl phosphate + Orthophosphate (R05627, EC 3.6.1.27). Catalysed by undecaprenyl-diphosphatase: BOQ54_16625; undecaprenyl-diphosphatase: BOQ54_03970.
- N-Acetyl-alpha-D-glucosaminyl-diphospho-ditrans,octacis-undecaprenol + UDP-N-acetyl-D-mannosamine => N-Acetyl-beta-D-mannosaminyl-(1->4)-N-acetyl-alpha-D-glucosaminyl-diphospho-ditrans,octacis-undecaprenol. UDP-N-acetyl-D-mannosamine + N-Acetyl-alpha-D-glucosaminyl-diphospho-ditrans,octacis-undecaprenol <=> N-Acetyl-beta-D-mannosaminyl-(1->4)-N-acetyl-alpha-D-glucosaminyl-diphospho-ditrans,octacis-undecaprenol + UDP (R06129, EC 2.4.1.187). Catalysed by N-acetylglucosaminyldiphosphoundecaprenol N-acetyl-beta-D-mannosaminyltransferase: BOQ54_18200, BOQ54_12345.

The pathway described above: Teichoic acid biosynthesis - Chelatococcus daeguensis
KEGG pathway cdq00552
Class: Metabolism > Glycan biosynthesis and metabolism
